Riboflavin/FAD biosynthesis in Meiothermus ruber DSM 1279

Genome GCF_000024425.1 (Deinococcota); 7 of 12 orthologous groups present.

- ribA, GTP cyclohydrolase II (COG0807; EC 3.5.4.25): MRUB_RS06360 (WP_013013534.1, 399 aa)
- RibD1, Diaminohydroxyphosphoribosylaminopyrimidine deaminase (COG0117; EC 3.5.4.26): MRUB_RS06370 (WP_013013536.1, 384 aa)
- RibD2, 5-amino-6-(5-phosphoribosylamino)uracil reductase (COG1985; EC 1.1.1.193): MRUB_RS06370 (WP_013013536.1, 384 aa)
- RibB, 3,4-dihydroxy-2-butanone 4-phosphate synthase (COG0108; EC 4.1.99.12): MRUB_RS06360 (WP_013013534.1, 399 aa)
- RibE, 6,7-dimethyl-8-ribityllumazine synthase (COG0054; EC 2.5.1.78): MRUB_RS06375 (WP_013013537.1, 157 aa)
- RibC, Riboflavin synthase (COG0307; EC 2.5.1.9): MRUB_RS06365 (WP_013013535.1, 209 aa)
- RibF1, FAD synthase (COG0196; EC 2.7.7.2): MRUB_RS05045 (WP_013013280.1, 295 aa)
Not found in this genome: gch3 (COG2429), ArfB (COG1402), RibCA (COG1731), RifK (COG1339), RibL (COG0615)
